L-valine degradation in Crenobacter caeni

Class: Amino-acid degradation. Proteins placed by automatic annotation (unreviewed entries).

Member: 3-hydroxyisobutyrate dehydrogenase (EC 1.1.1.31). Genes: mmsB (GZH52_13425, A0A6B2KV00)
  3-hydroxy-2-methylpropanoate + NAD(+) = 2-methyl-3-oxopropanoate + NADH + H(+) [RHEA:17681]
